One subsystem of EMBL GEMs Gordonia polyisoprenivorans VH2, a genome-scale metabolic model of Gordonia polyisoprenivorans VH2: 4 reactions and 4 genes.
The model file names no subsystems; reactions are grouped by the subsystem or pathway that their identifiers have in BiGG, VMH, KEGG or MetaCyc, so a group may be only a fragment of its pathway.

1. D Fructose 1 phosphate D glyceraldehyde 3 phosphate lyase, EC 4.1.2.13
   D-Fructose 1-phosphate ⇌ Dihydroxyacetone phosphate + D-Glyceraldehyde  (cytosol)
   Genes: GPOL_RS11590 [WP_014359968_1]

2. Mannose 1 phosphate guanylyltransferase, EC 2.7.7.13
   GTP + H+ + D-Mannose 1-phosphate → GDP-D-mannose + Diphosphate  (cytosol)
   Genes: WP_006367422.1

3. L-rhamnose transport via proton symport
   H+ [extracellular space] + L-Rhamnose [extracellular space] → H+ [cytosol] + L-Rhamnose [cytosol]
   Genes: GPOL_RS01175 [WP_014358348_1]

4. D sorbitol dehydrogenase  D fructose producing, EC 1.1.1.15
   NAD+ + D-Sorbitol → D-Fructose + H+ + NADH  (cytosol)
   Genes: GPOL_RS22640 [WP_014361703_1]

Genes: GPOL_RS11590, WP_006367422.1, GPOL_RS01175, GPOL_RS22640

Subsystem: Fructose and mannose metabolism